Polypeptide chain elongation in Methyloversatilis universalis FAM5

Class: Protein biosynthesis. Proteins placed by automatic annotation (unreviewed entries).

Other members. Genes: efp (METUNv1_02770, F5REP5)
